# Gorai.006G188900 targets (part 3 of 4)

Organism: Gossypium raimondii
Source: PlantRegMap
Method: promoter scan with the factor's binding motif, no further support

Genes with the motif in their promoter, continued:
Gorai.007G326100, Gorai.007G326300, Gorai.007G326500, Gorai.007G326600, Gorai.007G327500, Gorai.007G327700, Gorai.007G328400, Gorai.007G328700, Gorai.007G330000, Gorai.007G330300, Gorai.007G330900, Gorai.007G331300, Gorai.007G332300, Gorai.007G334200, Gorai.007G334900, Gorai.007G335000, Gorai.007G336000, Gorai.007G336100, Gorai.007G336200, Gorai.007G336400, Gorai.007G336500, Gorai.007G336800, Gorai.007G336900, Gorai.007G337100, Gorai.007G337200,
Gorai.007G337300, Gorai.007G337400, Gorai.007G338300, Gorai.007G338400, Gorai.007G338700, Gorai.007G338800, Gorai.007G339000, Gorai.007G339100, Gorai.007G339600, Gorai.007G340400, Gorai.007G340800, Gorai.007G341500, Gorai.007G343600, Gorai.007G344400, Gorai.007G344900, Gorai.007G345100, Gorai.007G347300, Gorai.007G347400, Gorai.007G349200, Gorai.007G350300, Gorai.007G350800, Gorai.007G351300, Gorai.007G351600, Gorai.007G352200, Gorai.007G352600,
Gorai.007G353100, Gorai.007G353300, Gorai.007G356000, Gorai.007G356300, Gorai.007G357200, Gorai.007G359600, Gorai.007G360200, Gorai.007G360500, Gorai.007G361500, Gorai.007G362000, Gorai.007G363300, Gorai.007G364800, Gorai.007G365900, Gorai.007G366000, Gorai.007G366100, Gorai.007G366200, Gorai.007G366400, Gorai.007G366500, Gorai.007G366600, Gorai.007G366700, Gorai.007G367100, Gorai.007G367800, Gorai.007G367900, Gorai.007G368800, Gorai.007G368900,
Gorai.007G372500, Gorai.007G373400, Gorai.007G373600, Gorai.007G373700, Gorai.007G373800, Gorai.007G374000, Gorai.007G374600, Gorai.007G377800, Gorai.007G377900, Gorai.007G378100, Gorai.007G380000, Gorai.007G380100, Gorai.008G000400, Gorai.008G000600, Gorai.008G000700, Gorai.008G001600, Gorai.008G001700, Gorai.008G003200, Gorai.008G004400, Gorai.008G004600, Gorai.008G005700, Gorai.008G006600, Gorai.008G007100, Gorai.008G008300, Gorai.008G009900,
Gorai.008G010000, Gorai.008G010800, Gorai.008G011100, Gorai.008G011700, Gorai.008G013100, Gorai.008G013300, Gorai.008G013900, Gorai.008G014100, Gorai.008G014500, Gorai.008G015200, Gorai.008G015700, Gorai.008G015800, Gorai.008G016100, Gorai.008G016400, Gorai.008G017600, Gorai.008G019000, Gorai.008G021000, Gorai.008G021100, Gorai.008G021300, Gorai.008G021400, Gorai.008G022600, Gorai.008G022900, Gorai.008G023200, Gorai.008G024900, Gorai.008G026200,
Gorai.008G027100, Gorai.008G028300, Gorai.008G028600, Gorai.008G028900, Gorai.008G029300, Gorai.008G029800, Gorai.008G030800, Gorai.008G030900, Gorai.008G031100, Gorai.008G031800, Gorai.008G031900, Gorai.008G032100, Gorai.008G032300, Gorai.008G032500, Gorai.008G032900, Gorai.008G033100, Gorai.008G033600, Gorai.008G034200, Gorai.008G034600, Gorai.008G036300, Gorai.008G037900, Gorai.008G038200, Gorai.008G038800, Gorai.008G040400, Gorai.008G040700,
Gorai.008G041000, Gorai.008G042600, Gorai.008G042800, Gorai.008G044300, Gorai.008G045000, Gorai.008G045300, Gorai.008G045400, Gorai.008G046100, Gorai.008G047200, Gorai.008G047500, Gorai.008G048200, Gorai.008G049000, Gorai.008G049200, Gorai.008G049500, Gorai.008G049700, Gorai.008G049800, Gorai.008G049900, Gorai.008G050600, Gorai.008G050700, Gorai.008G051100, Gorai.008G053100, Gorai.008G053300, Gorai.008G054100, Gorai.008G054400, Gorai.008G054700,
Gorai.008G055000, Gorai.008G055300, Gorai.008G055800, Gorai.008G056100, Gorai.008G057300, Gorai.008G057500, Gorai.008G057600, Gorai.008G058700, Gorai.008G059500, Gorai.008G059900, Gorai.008G060400, Gorai.008G060500, Gorai.008G061500, Gorai.008G063500, Gorai.008G063800, Gorai.008G064100, Gorai.008G065400, Gorai.008G067300, Gorai.008G067600, Gorai.008G068100, Gorai.008G068400, Gorai.008G069600, Gorai.008G070400, Gorai.008G070600, Gorai.008G070800,
Gorai.008G072100, Gorai.008G073300, Gorai.008G073700, Gorai.008G074600, Gorai.008G074900, Gorai.008G075200, Gorai.008G075700, Gorai.008G076900, Gorai.008G077000, Gorai.008G077200, Gorai.008G077300, Gorai.008G077900, Gorai.008G078600, Gorai.008G078700, Gorai.008G078800, Gorai.008G079800, Gorai.008G080600, Gorai.008G082100, Gorai.008G082400, Gorai.008G082600, Gorai.008G082800, Gorai.008G083100, Gorai.008G084300, Gorai.008G084900, Gorai.008G085200,
Gorai.008G086700, Gorai.008G087000, Gorai.008G087900, Gorai.008G089900, Gorai.008G090000, Gorai.008G092000, Gorai.008G092900, Gorai.008G093200, Gorai.008G094200, Gorai.008G095000, Gorai.008G095100, Gorai.008G095500, Gorai.008G096200, Gorai.008G096600, Gorai.008G098400, Gorai.008G098500, Gorai.008G099600, Gorai.008G100500, Gorai.008G102100, Gorai.008G103000, Gorai.008G103300, Gorai.008G103400, Gorai.008G105000, Gorai.008G105100, Gorai.008G105200,
Gorai.008G106000, Gorai.008G109000, Gorai.008G109700, Gorai.008G109800, Gorai.008G110300, Gorai.008G110700, Gorai.008G110800, Gorai.008G111100, Gorai.008G111300, Gorai.008G112400, Gorai.008G113800, Gorai.008G115200, Gorai.008G115300, Gorai.008G116100, Gorai.008G117400, Gorai.008G119500, Gorai.008G119600, Gorai.008G119900, Gorai.008G120000, Gorai.008G120400, Gorai.008G121000, Gorai.008G121900, Gorai.008G122400, Gorai.008G122700, Gorai.008G123600,
Gorai.008G124100, Gorai.008G125000, Gorai.008G125100, Gorai.008G125200, Gorai.008G125300, Gorai.008G127200, Gorai.008G127300, Gorai.008G128000, Gorai.008G128800, Gorai.008G128900, Gorai.008G129200, Gorai.008G129500, Gorai.008G130400, Gorai.008G131000, Gorai.008G131200, Gorai.008G131300, Gorai.008G131600, Gorai.008G131800, Gorai.008G131900, Gorai.008G132000, Gorai.008G132700, Gorai.008G135900, Gorai.008G136600, Gorai.008G137300, Gorai.008G137400,
Gorai.008G138500, Gorai.008G139100, Gorai.008G139600, Gorai.008G139800, Gorai.008G140700, Gorai.008G140800, Gorai.008G141400, Gorai.008G141800, Gorai.008G141900, Gorai.008G142300, Gorai.008G143700, Gorai.008G144300, Gorai.008G145300, Gorai.008G147600, Gorai.008G148900, Gorai.008G149800, Gorai.008G150000, Gorai.008G150700, Gorai.008G151900, Gorai.008G152000, Gorai.008G152300, Gorai.008G152400, Gorai.008G154600, Gorai.008G156100, Gorai.008G156200,
Gorai.008G157300, Gorai.008G157400, Gorai.008G157600, Gorai.008G158100, Gorai.008G158500, Gorai.008G158800, Gorai.008G159200, Gorai.008G159700, Gorai.008G160100, Gorai.008G160400, Gorai.008G160900, Gorai.008G161600, Gorai.008G162200, Gorai.008G163100, Gorai.008G164300, Gorai.008G164600, Gorai.008G165100, Gorai.008G166700, Gorai.008G167200, Gorai.008G167300, Gorai.008G167800, Gorai.008G168300, Gorai.008G169100, Gorai.008G169700, Gorai.008G170100,
Gorai.008G170200, Gorai.008G170300, Gorai.008G170600, Gorai.008G172100, Gorai.008G172600, Gorai.008G172800, Gorai.008G173000, Gorai.008G173300, Gorai.008G174100, Gorai.008G174300, Gorai.008G174400, Gorai.008G175100, Gorai.008G175400, Gorai.008G176000, Gorai.008G176500, Gorai.008G176700, Gorai.008G176800, Gorai.008G177100, Gorai.008G177800, Gorai.008G178400, Gorai.008G179100, Gorai.008G179600, Gorai.008G180400, Gorai.008G180500, Gorai.008G180600,
Gorai.008G182300, Gorai.008G184200, Gorai.008G184300, Gorai.008G186200, Gorai.008G187100, Gorai.008G187200, Gorai.008G187400, Gorai.008G187700, Gorai.008G188500, Gorai.008G188700, Gorai.008G189100, Gorai.008G189200, Gorai.008G189600, Gorai.008G190500, Gorai.008G191200, Gorai.008G192300, Gorai.008G192500, Gorai.008G192900, Gorai.008G193900, Gorai.008G194500, Gorai.008G195100, Gorai.008G195600, Gorai.008G196200, Gorai.008G197200, Gorai.008G198100,
Gorai.008G198400, Gorai.008G199300, Gorai.008G199700, Gorai.008G200100, Gorai.008G200200, Gorai.008G201200, Gorai.008G202600, Gorai.008G202700, Gorai.008G205600, Gorai.008G205900, Gorai.008G206000, Gorai.008G207500, Gorai.008G208100, Gorai.008G209200, Gorai.008G209500, Gorai.008G209900, Gorai.008G210000, Gorai.008G210100, Gorai.008G210900, Gorai.008G212100, Gorai.008G212500, Gorai.008G212900, Gorai.008G213600, Gorai.008G214300, Gorai.008G214800,
Gorai.008G216200, Gorai.008G216500, Gorai.008G217300, Gorai.008G217900, Gorai.008G218300, Gorai.008G220800, Gorai.008G221300, Gorai.008G222000, Gorai.008G222600, Gorai.008G222800, Gorai.008G223000, Gorai.008G223800, Gorai.008G224000, Gorai.008G224200, Gorai.008G224400, Gorai.008G224800, Gorai.008G225000, Gorai.008G225200, Gorai.008G225400, Gorai.008G225500, Gorai.008G225600, Gorai.008G225700, Gorai.008G225800, Gorai.008G226100, Gorai.008G226200,
Gorai.008G226700, Gorai.008G227700, Gorai.008G227800, Gorai.008G228000, Gorai.008G228600, Gorai.008G229600, Gorai.008G230200, Gorai.008G231300, Gorai.008G232800, Gorai.008G232900, Gorai.008G233100, Gorai.008G233900, Gorai.008G234100, Gorai.008G234700, Gorai.008G234800, Gorai.008G235400, Gorai.008G235600, Gorai.008G235800, Gorai.008G237300, Gorai.008G238300, Gorai.008G238400, Gorai.008G240900, Gorai.008G241000, Gorai.008G241200, Gorai.008G241700,
Gorai.008G243600, Gorai.008G243700, Gorai.008G243900, Gorai.008G245500, Gorai.008G246100, Gorai.008G246700, Gorai.008G247100, Gorai.008G247400, Gorai.008G247600, Gorai.008G248400, Gorai.008G249700, Gorai.008G250500, Gorai.008G250600, Gorai.008G250800, Gorai.008G251100, Gorai.008G251700, Gorai.008G252200, Gorai.008G252300, Gorai.008G253500, Gorai.008G253600, Gorai.008G254000, Gorai.008G254100, Gorai.008G254500, Gorai.008G254900, Gorai.008G257300,
Gorai.008G258000, Gorai.008G259900, Gorai.008G260000, Gorai.008G260200, Gorai.008G261200, Gorai.008G261400, Gorai.008G261500, Gorai.008G264100, Gorai.008G265200, Gorai.008G265800, Gorai.008G268000, Gorai.008G268400, Gorai.008G268500, Gorai.008G269100, Gorai.008G269500, Gorai.008G269600, Gorai.008G270100, Gorai.008G270600, Gorai.008G271000, Gorai.008G271300, Gorai.008G272600, Gorai.008G272700, Gorai.008G273500, Gorai.008G273700, Gorai.008G274500,
Gorai.008G274700, Gorai.008G275100, Gorai.008G275200, Gorai.008G275500, Gorai.008G275800, Gorai.008G276600, Gorai.008G277900, Gorai.008G278400, Gorai.008G278500, Gorai.008G278600, Gorai.008G278700, Gorai.008G280100, Gorai.008G280900, Gorai.008G282300, Gorai.008G282500, Gorai.008G282900, Gorai.008G283400, Gorai.008G283800, Gorai.008G284000, Gorai.008G284800, Gorai.008G284900, Gorai.008G285000, Gorai.008G285400, Gorai.008G286200, Gorai.008G286400,
Gorai.008G286600, Gorai.008G288400, Gorai.008G290200, Gorai.008G291000, Gorai.008G291700, Gorai.008G293000, Gorai.008G293600, Gorai.008G294000, Gorai.008G294800, Gorai.008G295100, Gorai.008G297000, Gorai.008G297300, Gorai.008G297800, Gorai.008G298000, Gorai.008G298200, Gorai.008G298600, Gorai.009G000600, Gorai.009G001100, Gorai.009G001700, Gorai.009G002200, Gorai.009G002600, Gorai.009G002700, Gorai.009G002800, Gorai.009G003100, Gorai.009G004200,
Gorai.009G004700, Gorai.009G004900, Gorai.009G005200, Gorai.009G005400, Gorai.009G007400, Gorai.009G008900, Gorai.009G009200, Gorai.009G009700, Gorai.009G009800, Gorai.009G010300, Gorai.009G010400, Gorai.009G010800, Gorai.009G011000, Gorai.009G011100, Gorai.009G012600, Gorai.009G013100, Gorai.009G014400, Gorai.009G014900, Gorai.009G015400, Gorai.009G016400, Gorai.009G016700, Gorai.009G016800, Gorai.009G017000, Gorai.009G017100, Gorai.009G019600,
Gorai.009G021100, Gorai.009G021700, Gorai.009G022100, Gorai.009G022600, Gorai.009G022800, Gorai.009G023600, Gorai.009G023800, Gorai.009G024600, Gorai.009G024900, Gorai.009G025400, Gorai.009G025900, Gorai.009G026000, Gorai.009G026100, Gorai.009G026600, Gorai.009G027300, Gorai.009G027600, Gorai.009G028500, Gorai.009G029800, Gorai.009G030500, Gorai.009G030900, Gorai.009G031600, Gorai.009G032100, Gorai.009G032400, Gorai.009G033200, Gorai.009G033400,
Gorai.009G034000, Gorai.009G035200, Gorai.009G036300, Gorai.009G036800, Gorai.009G036900, Gorai.009G037400, Gorai.009G037600, Gorai.009G038000, Gorai.009G038600, Gorai.009G038700, Gorai.009G038900, Gorai.009G039400, Gorai.009G039600, Gorai.009G040000, Gorai.009G040400, Gorai.009G041000, Gorai.009G041800, Gorai.009G041900, Gorai.009G042800, Gorai.009G043700, Gorai.009G043800, Gorai.009G043900, Gorai.009G046000, Gorai.009G047200, Gorai.009G047300,
Gorai.009G047800, Gorai.009G048000, Gorai.009G048500, Gorai.009G049000, Gorai.009G049100, Gorai.009G049700, Gorai.009G049900, Gorai.009G050200, Gorai.009G050800, Gorai.009G051300, Gorai.009G051400, Gorai.009G054400, Gorai.009G055400, Gorai.009G055600, Gorai.009G055700, Gorai.009G056200, Gorai.009G056500, Gorai.009G056800, Gorai.009G056900, Gorai.009G057300, Gorai.009G057700, Gorai.009G058700, Gorai.009G060000, Gorai.009G061900, Gorai.009G062400,
Gorai.009G062500, Gorai.009G063500, Gorai.009G064000, Gorai.009G064100, Gorai.009G065100, Gorai.009G065200, Gorai.009G065900, Gorai.009G066000, Gorai.009G066300, Gorai.009G067000, Gorai.009G068000, Gorai.009G068300, Gorai.009G068400, Gorai.009G068900, Gorai.009G069000, Gorai.009G069300, Gorai.009G069800, Gorai.009G069900, Gorai.009G070300, Gorai.009G071600, Gorai.009G072600, Gorai.009G072900, Gorai.009G073700, Gorai.009G074000, Gorai.009G074700,
Gorai.009G076100, Gorai.009G076200, Gorai.009G077400, Gorai.009G077700, Gorai.009G078600, Gorai.009G079100, Gorai.009G080500, Gorai.009G080700, Gorai.009G082300, Gorai.009G082700, Gorai.009G083600, Gorai.009G084400, Gorai.009G084800, Gorai.009G087700, Gorai.009G087900, Gorai.009G088300, Gorai.009G088400, Gorai.009G088800, Gorai.009G089800, Gorai.009G090200, Gorai.009G090600, Gorai.009G091700, Gorai.009G092500, Gorai.009G093300, Gorai.009G093500,
Gorai.009G093800, Gorai.009G094800, Gorai.009G095700, Gorai.009G096000, Gorai.009G096100, Gorai.009G096300, Gorai.009G097100, Gorai.009G097200, Gorai.009G097500, Gorai.009G097800, Gorai.009G099400, Gorai.009G099600, Gorai.009G099800, Gorai.009G100100, Gorai.009G100700, Gorai.009G101300, Gorai.009G102000, Gorai.009G102500, Gorai.009G102700, Gorai.009G103300, Gorai.009G103500, Gorai.009G103600, Gorai.009G104100, Gorai.009G104400, Gorai.009G105000,
Gorai.009G105400, Gorai.009G107100, Gorai.009G107400, Gorai.009G107800, Gorai.009G108600, Gorai.009G109000, Gorai.009G109400, Gorai.009G109900, Gorai.009G110100, Gorai.009G112400, Gorai.009G112500, Gorai.009G113600, Gorai.009G113800, Gorai.009G114200, Gorai.009G114500, Gorai.009G114700, Gorai.009G115700, Gorai.009G116100, Gorai.009G116400, Gorai.009G116500, Gorai.009G116700, Gorai.009G117700, Gorai.009G118200, Gorai.009G118400, Gorai.009G118700,
Gorai.009G119700, Gorai.009G120400, Gorai.009G120800, Gorai.009G121100, Gorai.009G122200, Gorai.009G122800, Gorai.009G123100, Gorai.009G123700, Gorai.009G124400, Gorai.009G124500, Gorai.009G124600, Gorai.009G124700, Gorai.009G124800, Gorai.009G125300, Gorai.009G125400, Gorai.009G125600, Gorai.009G125900, Gorai.009G126100, Gorai.009G126400, Gorai.009G127400, Gorai.009G127500, Gorai.009G128600, Gorai.009G129700, Gorai.009G130100, Gorai.009G130200,
Gorai.009G130400, Gorai.009G130500, Gorai.009G130600, Gorai.009G131400, Gorai.009G131600, Gorai.009G131700, Gorai.009G131800, Gorai.009G132200, Gorai.009G133700, Gorai.009G134600, Gorai.009G135100, Gorai.009G135200, Gorai.009G136500, Gorai.009G136900, Gorai.009G137200, Gorai.009G137800, Gorai.009G138100, Gorai.009G139900, Gorai.009G141100, Gorai.009G141200, Gorai.009G141600, Gorai.009G141800, Gorai.009G142200, Gorai.009G142400, Gorai.009G142500,
Gorai.009G142600, Gorai.009G143800, Gorai.009G143900, Gorai.009G144400, Gorai.009G144900, Gorai.009G145000, Gorai.009G145900, Gorai.009G146600, Gorai.009G146700, Gorai.009G146800, Gorai.009G147000, Gorai.009G147900, Gorai.009G148000, Gorai.009G148500, Gorai.009G150800, Gorai.009G151400, Gorai.009G151800, Gorai.009G152000, Gorai.009G152400, Gorai.009G153000, Gorai.009G154100, Gorai.009G154300, Gorai.009G154700, Gorai.009G155400, Gorai.009G155800,
Gorai.009G156000, Gorai.009G156300, Gorai.009G157100, Gorai.009G157200, Gorai.009G157300, Gorai.009G157400, Gorai.009G157700, Gorai.009G158500, Gorai.009G158800, Gorai.009G158900, Gorai.009G161000, Gorai.009G161500, Gorai.009G161900, Gorai.009G162100, Gorai.009G162300, Gorai.009G162500, Gorai.009G163400, Gorai.009G164800, Gorai.009G165700, Gorai.009G165800, Gorai.009G166600, Gorai.009G166900, Gorai.009G168200, Gorai.009G168800, Gorai.009G169300,
Gorai.009G169600, Gorai.009G170000, Gorai.009G170200, Gorai.009G172000, Gorai.009G172200, Gorai.009G172300, Gorai.009G172800, Gorai.009G173000, Gorai.009G174300, Gorai.009G174700, Gorai.009G174800, Gorai.009G175200, Gorai.009G176100, Gorai.009G176700, Gorai.009G176800, Gorai.009G177400, Gorai.009G177600, Gorai.009G178100, Gorai.009G178600, Gorai.009G179200, Gorai.009G179600, Gorai.009G180400, Gorai.009G181000, Gorai.009G181300, Gorai.009G181500,
Gorai.009G181700, Gorai.009G183100, Gorai.009G183500, Gorai.009G183700, Gorai.009G184000, Gorai.009G186900, Gorai.009G187100, Gorai.009G187200, Gorai.009G187300, Gorai.009G187600, Gorai.009G187700, Gorai.009G189000, Gorai.009G189500, Gorai.009G189700, Gorai.009G190500, Gorai.009G191200, Gorai.009G191500, Gorai.009G191900, Gorai.009G192300, Gorai.009G192600, Gorai.009G192900, Gorai.009G193300, Gorai.009G193700, Gorai.009G196900, Gorai.009G197500,
Gorai.009G197900, Gorai.009G199000, Gorai.009G199100, Gorai.009G199700, Gorai.009G200900, Gorai.009G201100, Gorai.009G201600, Gorai.009G203600, Gorai.009G204000, Gorai.009G204700, Gorai.009G205200, Gorai.009G206000, Gorai.009G206700, Gorai.009G207300, Gorai.009G207800, Gorai.009G208300, Gorai.009G208600, Gorai.009G208800, Gorai.009G209000, Gorai.009G209100, Gorai.009G209900, Gorai.009G210700, Gorai.009G211100, Gorai.009G211200, Gorai.009G211300,
Gorai.009G212200, Gorai.009G212300, Gorai.009G212500, Gorai.009G212900, Gorai.009G213100, Gorai.009G213500, Gorai.009G213800, Gorai.009G214200, Gorai.009G214600, Gorai.009G214800, Gorai.009G216300, Gorai.009G217500, Gorai.009G218600, Gorai.009G218700, Gorai.009G221400, Gorai.009G221800, Gorai.009G222500, Gorai.009G222600, Gorai.009G222900, Gorai.009G223100, Gorai.009G223600, Gorai.009G224600, Gorai.009G225300, Gorai.009G225400, Gorai.009G225500,
Gorai.009G225600, Gorai.009G226000, Gorai.009G226900, Gorai.009G227300, Gorai.009G227600, Gorai.009G229300, Gorai.009G229400, Gorai.009G229700, Gorai.009G229900, Gorai.009G230000, Gorai.009G230700, Gorai.009G231800, Gorai.009G232500, Gorai.009G233100, Gorai.009G233400, Gorai.009G234600, Gorai.009G235400, Gorai.009G237200, Gorai.009G237600, Gorai.009G237700, Gorai.009G238400, Gorai.009G238600, Gorai.009G240400, Gorai.009G243900, Gorai.009G244100,
Gorai.009G244800, Gorai.009G244900, Gorai.009G245400, Gorai.009G246400, Gorai.009G246800, Gorai.009G247600, Gorai.009G247900, Gorai.009G248200, Gorai.009G248400, Gorai.009G249900, Gorai.009G251200, Gorai.009G251900, Gorai.009G253000, Gorai.009G253500, Gorai.009G253600, Gorai.009G254100, Gorai.009G254400, Gorai.009G254800, Gorai.009G255300, Gorai.009G257800, Gorai.009G258600, Gorai.009G259200, Gorai.009G260500, Gorai.009G260700, Gorai.009G260800,
Gorai.009G260900, Gorai.009G261700, Gorai.009G262000, Gorai.009G262100, Gorai.009G263000, Gorai.009G264700, Gorai.009G266200, Gorai.009G268000, Gorai.009G268300, Gorai.009G269100, Gorai.009G269500, Gorai.009G270000, Gorai.009G272200, Gorai.009G272300, Gorai.009G272900, Gorai.009G273300, Gorai.009G273500, Gorai.009G274100, Gorai.009G274700, Gorai.009G275200, Gorai.009G275500, Gorai.009G276600, Gorai.009G277300, Gorai.009G277400, Gorai.009G277500,
Gorai.009G277600, Gorai.009G278300, Gorai.009G278900, Gorai.009G279000, Gorai.009G279400, Gorai.009G280500, Gorai.009G281000, Gorai.009G281400, Gorai.009G281500, Gorai.009G281900, Gorai.009G283300, Gorai.009G283800, Gorai.009G284200, Gorai.009G285500, Gorai.009G287200, Gorai.009G288200, Gorai.009G288400, Gorai.009G288900, Gorai.009G289200, Gorai.009G289400, Gorai.009G290000, Gorai.009G290400, Gorai.009G291400, Gorai.009G291900, Gorai.009G292200,
Gorai.009G293700, Gorai.009G294100, Gorai.009G295900, Gorai.009G296000, Gorai.009G296300, Gorai.009G297200, Gorai.009G298600, Gorai.009G298700, Gorai.009G300000, Gorai.009G300200, Gorai.009G301400, Gorai.009G301600, Gorai.009G301800, Gorai.009G302300, Gorai.009G303000, Gorai.009G303100, Gorai.009G303400, Gorai.009G303500, Gorai.009G304800, Gorai.009G305800, Gorai.009G307100, Gorai.009G307200, Gorai.009G307400, Gorai.009G307600, Gorai.009G307800,
Gorai.009G308200, Gorai.009G308600, Gorai.009G308700, Gorai.009G308900, Gorai.009G310000, Gorai.009G310400, Gorai.009G310800, Gorai.009G311500, Gorai.009G314000, Gorai.009G314700, Gorai.009G314800, Gorai.009G315000, Gorai.009G315800, Gorai.009G315900, Gorai.009G316100, Gorai.009G316300, Gorai.009G318200, Gorai.009G318800, Gorai.009G319300, Gorai.009G322100, Gorai.009G322600, Gorai.009G323400, Gorai.009G324000, Gorai.009G324200, Gorai.009G324300,
Gorai.009G324600, Gorai.009G325300, Gorai.009G325900, Gorai.009G327900, Gorai.009G329100, Gorai.009G330000, Gorai.009G330300, Gorai.009G330500, Gorai.009G331800, Gorai.009G332200, Gorai.009G332500, Gorai.009G332600, Gorai.009G334100, Gorai.009G337000, Gorai.009G337100, Gorai.009G337600, Gorai.009G338900, Gorai.009G340600, Gorai.009G342200, Gorai.009G342500, Gorai.009G342900, Gorai.009G343600, Gorai.009G343800, Gorai.009G344300, Gorai.009G344400,
Gorai.009G344500, Gorai.009G345100, Gorai.009G345200, Gorai.009G345800, Gorai.009G345900, Gorai.009G346000, Gorai.009G346100, Gorai.009G348900, Gorai.009G350200, Gorai.009G350400, Gorai.009G351000, Gorai.009G351400, Gorai.009G351600, Gorai.009G351900, Gorai.009G352700, Gorai.009G352900, Gorai.009G353400, Gorai.009G354600, Gorai.009G354700, Gorai.009G355300, Gorai.009G356300, Gorai.009G357900, Gorai.009G358300, Gorai.009G359600, Gorai.009G362300,
Gorai.009G362500, Gorai.009G363000, Gorai.009G363300, Gorai.009G364900, Gorai.009G365200, Gorai.009G365500, Gorai.009G365900, Gorai.009G366000, Gorai.009G366100, Gorai.009G366400, Gorai.009G366500, Gorai.009G366600, Gorai.009G366700, Gorai.009G366900, Gorai.009G367600, Gorai.009G368600, Gorai.009G368700, Gorai.009G369000, Gorai.009G369800, Gorai.009G370200, Gorai.009G370400, Gorai.009G370700, Gorai.009G370900, Gorai.009G371100, Gorai.009G371200,
Gorai.009G371600, Gorai.009G371700, Gorai.009G371900, Gorai.009G372000, Gorai.009G372100, Gorai.009G372500, Gorai.009G374100, Gorai.009G374200, Gorai.009G374900, Gorai.009G375700, Gorai.009G376000, Gorai.009G376400, Gorai.009G376900, Gorai.009G377100, Gorai.009G377200, Gorai.009G377800, Gorai.009G378200, Gorai.009G378800, Gorai.009G379100, Gorai.009G379300, Gorai.009G379700, Gorai.009G380300, Gorai.009G381600, Gorai.009G381900, Gorai.009G382200,
Gorai.009G382700, Gorai.009G383000, Gorai.009G383400, Gorai.009G384000, Gorai.009G385200, Gorai.009G386700, Gorai.009G387600, Gorai.009G388000, Gorai.009G388300, Gorai.009G389500, Gorai.009G389900, Gorai.009G390100, Gorai.009G390600, Gorai.009G390700, Gorai.009G391200, Gorai.009G391500, Gorai.009G391800, Gorai.009G392300, Gorai.009G392400, Gorai.009G392500, Gorai.009G392700, Gorai.009G393800, Gorai.009G394500, Gorai.009G394700, Gorai.009G394800,
Gorai.009G396900, Gorai.009G397100, Gorai.009G397600, Gorai.009G397800, Gorai.009G398300, Gorai.009G398800, Gorai.009G399300, Gorai.009G399400, Gorai.009G399500, Gorai.009G400000, Gorai.009G400500, Gorai.009G402200, Gorai.009G402800, Gorai.009G403200, Gorai.009G404100, Gorai.009G404700, Gorai.009G406100, Gorai.009G406300, Gorai.009G407400, Gorai.009G407900, Gorai.009G408100, Gorai.009G408200, Gorai.009G408400, Gorai.009G408600, Gorai.009G409300,
Gorai.009G410900, Gorai.009G411600, Gorai.009G412500, Gorai.009G412700, Gorai.009G412800, Gorai.009G413100, Gorai.009G416400, Gorai.009G416700, Gorai.009G418100, Gorai.009G419700, Gorai.009G420200, Gorai.009G420400, Gorai.009G421000, Gorai.009G421200, Gorai.009G421600, Gorai.009G422100, Gorai.009G422500, Gorai.009G422900, Gorai.009G423000, Gorai.009G424000, Gorai.009G425900, Gorai.009G427400, Gorai.009G429600, Gorai.009G434500, Gorai.009G435100,
Gorai.009G435800, Gorai.009G437600, Gorai.009G437700, Gorai.009G437800, Gorai.009G439100, Gorai.009G439500, Gorai.009G439700, Gorai.009G439800, Gorai.009G442000, Gorai.009G442500, Gorai.009G442900, Gorai.009G443000, Gorai.009G443200, Gorai.009G443300, Gorai.009G443600, Gorai.009G443700, Gorai.009G444200, Gorai.009G444700, Gorai.009G445900, Gorai.009G446200, Gorai.009G446700, Gorai.009G449200, Gorai.009G450100, Gorai.009G450300, Gorai.009G451400,
Gorai.009G453200, Gorai.009G453300, Gorai.009G453700, Gorai.009G454000, Gorai.009G455100, Gorai.009G455600, Gorai.010G000100, Gorai.010G000800, Gorai.010G001000, Gorai.010G001100, Gorai.010G001300, Gorai.010G002300, Gorai.010G003100, Gorai.010G003700, Gorai.010G004700, Gorai.010G004900, Gorai.010G005100, Gorai.010G005700, Gorai.010G006200, Gorai.010G006400, Gorai.010G007000, Gorai.010G008300, Gorai.010G008700, Gorai.010G008900, Gorai.010G009100,
Gorai.010G009300, Gorai.010G009400, Gorai.010G009500, Gorai.010G009600, Gorai.010G010000, Gorai.010G010100, Gorai.010G010600, Gorai.010G011300, Gorai.010G013800, Gorai.010G013900, Gorai.010G014100, Gorai.010G015000, Gorai.010G015100, Gorai.010G016200, Gorai.010G017000, Gorai.010G017300, Gorai.010G018100, Gorai.010G018200, Gorai.010G018400, Gorai.010G020400, Gorai.010G020900, Gorai.010G021000, Gorai.010G021800, Gorai.010G022000, Gorai.010G022100,
Gorai.010G022500, Gorai.010G022600, Gorai.010G022900, Gorai.010G023900, Gorai.010G024300, Gorai.010G025900, Gorai.010G026400, Gorai.010G026800, Gorai.010G028500, Gorai.010G028700, Gorai.010G029000, Gorai.010G030200, Gorai.010G033100, Gorai.010G033200, Gorai.010G033400, Gorai.010G033900, Gorai.010G034500, Gorai.010G034900, Gorai.010G035400, Gorai.010G035800, Gorai.010G035900, Gorai.010G037000, Gorai.010G037100, Gorai.010G038500, Gorai.010G039200,
Gorai.010G039900, Gorai.010G040000, Gorai.010G040100, Gorai.010G041900, Gorai.010G042000, Gorai.010G042200, Gorai.010G042400, Gorai.010G042500, Gorai.010G042600, Gorai.010G042900, Gorai.010G043400, Gorai.010G043700, Gorai.010G044600, Gorai.010G044800, Gorai.010G045700, Gorai.010G046800, Gorai.010G047100, Gorai.010G047900, Gorai.010G048200, Gorai.010G048500, Gorai.010G048900, Gorai.010G049700, Gorai.010G050700, Gorai.010G050800, Gorai.010G051300,
Gorai.010G051800, Gorai.010G051900, Gorai.010G052800, Gorai.010G053000, Gorai.010G053300, Gorai.010G054100, Gorai.010G054600, Gorai.010G054700, Gorai.010G054800, Gorai.010G056000, Gorai.010G056200, Gorai.010G059900, Gorai.010G060000, Gorai.010G060200, Gorai.010G060400, Gorai.010G060500, Gorai.010G060800, Gorai.010G061800, Gorai.010G062000, Gorai.010G062900, Gorai.010G063100, Gorai.010G063400, Gorai.010G065400, Gorai.010G065600, Gorai.010G066300,
Gorai.010G066700, Gorai.010G067400, Gorai.010G067800, Gorai.010G068400, Gorai.010G069700, Gorai.010G070500, Gorai.010G072600, Gorai.010G072800, Gorai.010G073100, Gorai.010G073600, Gorai.010G074000, Gorai.010G074300, Gorai.010G074400, Gorai.010G075300, Gorai.010G076600, Gorai.010G077200, Gorai.010G077700, Gorai.010G077800, Gorai.010G078200, Gorai.010G078400, Gorai.010G078600, Gorai.010G078900, Gorai.010G079100, Gorai.010G079600, Gorai.010G080000,
Gorai.010G080700, Gorai.010G080900, Gorai.010G081000, Gorai.010G082300, Gorai.010G082800, Gorai.010G083500, Gorai.010G085300, Gorai.010G086100, Gorai.010G086400, Gorai.010G086600, Gorai.010G086800, Gorai.010G086900, Gorai.010G087900, Gorai.010G088000, Gorai.010G088100, Gorai.010G089200, Gorai.010G089900, Gorai.010G090600, Gorai.010G090700, Gorai.010G091200, Gorai.010G092400, Gorai.010G092800, Gorai.010G092900, Gorai.010G093000, Gorai.010G094900
